LPS core biosynthesis in Lonsdalea quercina

Class: Bacterial outer membrane biogenesis. Proteins placed by automatic annotation (unreviewed entries).

Member: ADP-glyceromanno-heptose 6-epimerase (EC 5.1.3.20). Genes: hldD (SAMN02982996_02114, A0A1H4CTA4)
  ADP-D-glycero-beta-D-manno-heptose = ADP-L-glycero-beta-D-manno-heptose [RHEA:17577]
Member: D-glycero-beta-D-manno-heptose 1-phosphate adenylyltransferase (EC 2.7.7.70); D-glycero-beta-D-manno-heptose-7-phosphate kinase (EC 2.7.1.167). Genes: hldE (SAMN02982996_01435, A0A1H4AI23)
  D-glycero-beta-D-manno-heptose 1-phosphate + ATP + H(+) = ADP-D-glycero-beta-D-manno-heptose + diphosphate [RHEA:27465]
  D-glycero-beta-D-manno-heptose 7-phosphate + ATP = D-glycero-beta-D-manno-heptose 1,7-bisphosphate + ADP + H(+) [RHEA:27473]
Member: lipid IVA 3-deoxy-D-manno-octulosonic acid transferase (EC 2.4.99.12); (Kdo)-lipid IVA 3-deoxy-D-manno-octulosonic acid transferase (EC 2.4.99.13). Genes: SAMN02982996_02104 (A0A1H4CSN2)
  lipid IVA (E. coli) + CMP-3-deoxy-beta-D-manno-octulosonate = alpha-Kdo-(2->6)-lipid IVA (E. coli) + CMP + H(+) [RHEA:28066]
  alpha-Kdo-(2->6)-lipid IVA (E. coli) + CMP-3-deoxy-beta-D-manno-octulosonate = alpha-Kdo-(2->4)-alpha-Kdo-(2->6)-lipid IVA (E. coli) + CMP + H(+) [RHEA:28062]
